Reactions with no subsystem in Holdemania filiformis (metagenomic species pangenome msp_1556) (part 2 of 2)
Subsystem of Gut microbiome atlas model msp_1556, a genome-scale metabolic model of Holdemania filiformis (metagenomic species pangenome msp_1556). It holds 286 reactions.

144. di-trans,poly-cis-decaprenyl-diphosphate:isopentenyl-diphosphate, EC 2.5.1.31
   Isopentenyldiphosphate + all trans Decaprenyl diphosphate -> PPi + Bactoprenyl diphosphate  (cytosol)

145. murein polymerizing transglycosylase 2 (three linked units)
   Undecaprenyl-diphospho-N-acetylmuramoyl--N-acetylglucosamine-L-ala-D-glu-meso-2-6-diaminopimeloyl-D-ala-D-ala + two linked disacharide pentapeptide murein units (uncrosslinked, middle of chain) <-> Bactoprenyl diphosphate + three linked disacharide pentapeptide murein units (uncrosslinked, middle of chain)  (cytosol)

146. murein crosslinking transpeptidase 1A:(A2pm->D-ala) (periplasm)
   three linked disacharide pentapeptide murein units (uncrosslinked, middle of chain) <-> 2 D-Alanine + three disacharide linked murein units (pentapeptide crosslinked tetrapeptide (A2pm->D-ala) tetrapeptide corsslinked tetrapeptide (A2pm->D-ala)) (middle of chain)  (cytosol)

147. murein D,D-carboxypeptidase (murein5px4p) (periplasm), EC 3.4.16.4
   H2O + two disacharide linked murein units, pentapeptide crosslinked tetrapeptide (A2pm->D-ala) (middle of chain) <-> D-Alanine + two disacharide linked murein units, tetrapeptide corsslinked tetrapeptide (A2pm->D-ala) (middle of chain)  (cytosol)

148. murein D,D-carboxypeptidase (murein5px4px4p) (periplasm), EC 3.4.16.4
   H2O + three disacharide linked murein units (pentapeptide crosslinked tetrapeptide (A2pm->D-ala) tetrapeptide corsslinked tetrapeptide (A2pm->D-ala)) (middle of chain) <-> D-Alanine + three disacharide linked murein units (tetrapeptide crosslinked tetrapeptide (A2pm->D-ala) & tetrapeptide corsslinked tetrapeptide (A2pm->D-ala)) (middle of chain)  (cytosol)

149. murein D,D-carboxypeptidase (murein5p5p) (periplasm), EC 3.4.16.4
   H2O + two linked disacharide pentapeptide murein units (uncrosslinked, middle of chain) <-> D-Alanine + two linked disacharide pentapeptide and tetrapeptide murein units (uncrosslinked, middle of chain)  (cytosol)

150. murein D,D-carboxypeptidase (murein5p4p) (periplasm), EC 3.4.16.4
   H2O + two linked disacharide pentapeptide and tetrapeptide murein units (uncrosslinked, middle of chain) <-> D-Alanine + two linked disacharide tetrapeptide murein units (uncrosslinked, middle of chain)  (cytosol)

151. murein D,D-carboxypeptidase (murein5p3p) (periplasm), EC 3.4.16.4
   H2O + two linked disacharide pentapeptide and tripeptide murein units (uncrosslinked, middle of chain) <-> D-Alanine + two linked disacharide tetrapeptide and tripeptide murein units (uncrosslinked, middle of chain)  (cytosol)

152. murein L,D-carboxypeptidase (murein4p4p) (periplasm), EC 3.4.17.13
   H2O + two linked disacharide tetrapeptide murein units (uncrosslinked, middle of chain) <-> D-Alanine + two linked disacharide tetrapeptide and tripeptide murein units (uncrosslinked, middle of chain)  (cytosol)

153. murein L,D-carboxypeptidase (murein4p3p) (periplasm), EC 3.4.17.13
   H2O + two linked disacharide tetrapeptide and tripeptide murein units (uncrosslinked, middle of chain) <-> D-Alanine + two linked disacharide tripeptide murein units (uncrosslinked, middle of chain)  (cytosol)

154. murein D,D-endopeptidase (murein5px4p) (periplasm)
   H2O + two disacharide linked murein units, pentapeptide crosslinked tetrapeptide (A2pm->D-ala) (middle of chain) <-> two linked disacharide pentapeptide and tetrapeptide murein units (uncrosslinked, middle of chain)  (cytosol)

155. 5'-ribonucleotide phosphohydrolase, EC 3.1.3.5
   H2O + 5'-Ribonucleotide -> Phosphate + H+ + Ribonucleoside  (cytosol)

156. FACOAL140(ISO), EC 6.2.1.3
   ATP + CoA + H+ + fa1 -> PPi + AMP + fa1coa  (cytosol)

157. FACOAL150(anteiso), EC 6.2.1.3
   ATP + CoA + H+ + fa4 -> PPi + AMP + fa4coa  (cytosol)

158. FACOAL150(ISO), EC 6.2.1.3
   ATP + CoA + H+ + fa3 -> PPi + AMP + fa3coa  (cytosol)

159. FACOAL160(ISO), EC 6.2.1.3
   ATP + CoA + H+ + fa6 -> PPi + AMP + fa6coa  (cytosol)

160. FACOAL170(anteiso), EC 6.2.1.3
   ATP + CoA + H+ + fa12 -> PPi + AMP + fa12coa  (cytosol)

161. FACOAL170(ISO), EC 6.2.1.3
   ATP + CoA + H+ + fa11 -> PPi + AMP + fa11coa  (cytosol)

162. Chloride:hydrogen-peroxide oxidoreductase, EC 1.11.1.10
   H2O2 + 2 Cl- + 2 RH <-> 2 H2O + 2 RCl  (cytosol)

163. chloride:hydrogen-peroxide oxidoreductase, EC 1.11.1.10
   H2O2 + Cl- + RH <-> 2 H2O + RCl  (cytosol)

164. Secondary_alcohol:NAD+ oxidoreductase, EC 1.1.1.1
   NADH + H+ + Ketone -> NAD + Secondary alcohol  (cytosol)

165. primary_alcohol:NADP+ oxidoreductase, EC 1.1.1.2, 1.1.1.71
   NADPH + H+ + RCHO -> NADP + 1-Alcohol  (cytosol)

166. Orthophosphoric-monoester phosphohydrolase (alkaline optimum), EC 3.1.3.1, 3.1.3.2
   H2O + Phosphate monoester -> Phosphate + Alcohol + H+  (cytosol)

167. (S)-2-Hydroxy-acid:oxygen 2-oxidoreductase, EC 1.1.3.15
   O2 + (S)-2-Hydroxyacid -> H2O2 + 2-Oxo acid  (cytosol)

168. rxn05778, EC 1.4.1.1, 1.4.1.2, 1.4.1.3, 1.4.1.4, 1.4.1.5, 1.4.1.7, 1.4.1.8, 1.4.1.9, 1.4.1.10, 1.4.1.12, 1.4.1.15, 1.4.1.19, 1.4.1.20
   NADH + NH3 + 2-Oxo acid -> H2O + NAD + alpha-Amino acid  (cytosol)

169. rxn05779, EC 1.4.1.1, 1.4.1.2, 1.4.1.3, 1.4.1.4, 1.4.1.5, 1.4.1.7, 1.4.1.8, 1.4.1.9, 1.4.1.10, 1.4.1.12, 1.4.1.15, 1.4.1.19, 1.4.1.20
   NADPH + NH3 + 2-Oxo acid -> H2O + NADP + alpha-Amino acid  (cytosol)

170. acyl-[acyl-carrier-protein]:NAD+ oxidoreductase, EC 1.3.1.9
   NADH + H+ + trans-2,3-Dehydroacyl-[acyl-carrier protein] -> NAD + Acyl-[acyl-carrier protein]  (cytosol)

171. 4-methyl-2-oxopentanoate:[dihydrolipoyllysine-residue, EC 1.2.4.4
   H+ + 4MOP + Lipoamide -> CO2 + S-(3-Methylbutanoyl)-dihydrolipoamide-E  (cytosol)

172. NADH:ubiquinone oxidoreductase, EC 1.6.5.3
   NADH + H+ + Q -> NAD + QH2  (cytosol)

173. ATP:[protein]-L-tyrosine O-phosphotransferase (receptor-type), EC 2.7.10.1, 2.7.10.2, 2.7.12.1, 2.7.12.2
   ATP + Protein tyrosine -> ADP + Protein tyrosine phosphate  (cytosol)

174. rxn06285, EC 2.1.1.72
   S-Adenosyl-L-methionine + DNA adenine -> S-Adenosyl-homocysteine + H+ + DNA 6-methylaminopurine  (cytosol)

175. alpha-L-fucoside fucohydrolase, EC 3.2.1.51
   H2O + alpha-L-Fucoside -> Alcohol + L-Fucose  (cytosol)

176. 6-Phospho-beta-D-galactoside 6-phosphogalactohydrolase, EC 3.2.1.85
   H2O + 6-Phospho-beta-D-galactoside -> Alcohol + 6-Phospho-D-galactose  (cytosol)

177. ATP:[L-glutamate:ammonia ligase (ADP-forming)] adenylyltransferase, EC 2.7.7.42
   ATP + [L-Glutamate:ammonia ligase (ADP-forming)] -> PPi + Adenylyl-[L-glutamate:ammonia ligase (ADP-forming)]  (cytosol)

178. rxn06394, EC 3.2.1.18
   H2O + GM3 -> Neu5Ac + LacCer  (cytosol)

179. Hydrogen selenide:NADP+ oxidoreductase, EC 1.8.1.2
   3 NADP + 9 H+ + Selenite -> 3 H2O + 3 NADPH + Selenide  (cytosol)

180. NADH:protein-disulfide oxidoreductase, EC 1.8.1.8
   NAD + Protein dithiol -> NADH + H+ + Protein disulfide  (cytosol)

181. NADPH:protein-disulfide oxidoreductase, EC 1.8.1.8
   NADP + Protein dithiol <-> NADPH + H+ + Protein disulfide  (cytosol)

182. Hydrogen:ferricytochrome-c3 oxidoreductase, EC 1.12.2.1
   2 H2 + Ferricytochrome c3 -> 4 H+ + Ferrocytochrome c3  (cytosol)

183. S-(2-Hydroxyacyl)glutathione hydrolase, EC 3.1.2.6
   H2O + S-(2-Hydroxyacyl)glutathione -> GSH + 2-Hydroxy carboxylate  (cytosol)

184. (5-Glutamyl)-peptide:amino-acid 5-glutamyltransferase, EC 2.3.2.2
   H+ + Amino acid + (5-L-Glutamyl)-peptide <-> Peptide + 5-L-Glutamyl amino acid  (cytosol)

185. (5-Glutamyl)-peptide:amino-acid 5-glutamyltransferase, EC 2.3.2.2
   H+ + Se-Methylselenocysteine + (5-L-Glutamyl)-peptide <-> 5-L-Glutamyl-Se-methylselenocysteine + Peptide  (cytosol)

186. (S)-3-Methyl-2-oxopentanoate:[dihydrolipoyllysine-residue, EC 1.2.4.4
   H+ + Lipoamide + 3MOP -> CO2 + S-(2-Methylbutanoyl)-dihydrolipoamide-E  (cytosol)

187. 2'-Deoxyribonucleoside diphosphate:oxidized-thioredoxin, EC 1.17.4.1
   trdrd + Ribonucleoside diphosphate -> H2O + 2'-Deoxyribonucleoside diphosphate + trdox  (cytosol)

188. 2'-Deoxyribonucleoside triphosphate:oxydized-thioredoxin, EC 1.17.4.2
   Ribonucleoside triphosphate + trdrd -> H2O + 2'-Deoxyribonucleoside triphosphate + trdox  (cytosol)

189. Digalactosyl-diacylglycerol galactohydrolase, EC 3.2.1.22
   H2O + DGDG -> Galactose + MGDG  (cytosol)

190. UDP-N-acetyl-D-glucosamine:N-acetyl-D-glucosaminyl diphosphodolichol, EC 2.4.1.141
   UDP-N-acetylglucosamine + N-Acetyl-D-glucosaminyldiphosphodolichol <-> UDP + Chitobiosyldiphosphodolichol  (cytosol)

191. Phosphatidylcholine:retinol-(cellular-retinol-binding-protein), EC 2.3.1.135
   Lecithin + Retinol-(cellular-retinol-binding-protein) <-> 3-Lysolecithin + Retinyl-ester-(cellular-retinol-binding-protein)  (cytosol)

192. rxn06760, EC 3.2.1.18
   H2O + GD1a -> Neu5Ac + GM1  (cytosol)

193. D-Galactosyl-N-acetyl-D-galactosaminyl-(N-acetylneuraminyl)-D-, EC 3.2.1.23
   H2O + GM1 -> Galactose + GM2  (cytosol)

194. rxn06752, EC 3.2.1.18
   H2O + GM2 -> Neu5Ac + GA2  (cytosol)

195. Formate acetyltransferase-glycine, EC 1.97.1.4
   S-Adenosyl-L-methionine + Dihydroflavodoxin + [Formate C-acetyltransferase]-glycine <-> L-Methionine + 5'-Deoxyadenosine + Flavodoxin semiquinone + [Formate C-acetyltransferase]-glycin-2-yl radical  (cytosol)

196. Cyanoglycoside glucohydrolase, EC 3.2.1.21
   H2O + Cyanoglycoside -> D-Glucose + Cyanohydrin  (cytosol)

197. rxn06889, EC 1.1.1.1
   cis-3-Chloro-2-propene-1-ol -> 2 H+ + cis-3-Chloroallyl aldehyde  (cytosol)

198. rubredoxin:superoxide oxidoreductase, EC 1.15.1.2
   2 H+ + O2- + Reduced rubredoxin <-> H2O2 + Oxidized rubredoxin  (cytosol)

199. N-carbamoyl-L-amino acid amidohydrolase, EC 3.5.1.87
   H2O + H+ + N-Carbamoyl-L-amino acid <-> CO2 + NH3 + L-Amino acid  (cytosol)

200. rxn07056, EC 3.5.1.1, 3.5.1.2, 3.5.1.3, 3.5.1.4, 3.5.1.5, 3.5.1.6, 3.5.1.12, 3.5.1.19, 3.5.1.20, 3.5.1.29, 3.5.1.30, 3.5.1.35, 3.5.1.38, 3.5.1.42, 3.5.1.43, 3.5.1.44
   H2O + Amide -> NH3 + Carboxylic acid  (cytosol)

201. rxn07059, EC 3.5.3.5, 3.5.3.6, 3.5.3.9, 3.5.3.12, 3.5.3.13
   NH3 + Amide -> H2O + H+ + Amidines  (cytosol)

202. rxn07846, EC 4.6.1.-
   2 GTP <-> 2 PPi + cdiGMP  (cytosol)

203. 3-oxoacyl-[acyl-carrier-protein] reductase (n-C12:1), EC 1.1.1.100
   NADPH + H+ + 3-oxo-cis-dodec-5-enoyl-[acyl-carrier protein] -> NADP + (R)-3-hydroxy-cis-dodec-5-enoyl-[acyl-carrier protein]  (cytosol)

204. 3-oxoacyl-[acyl-carrier-protein] reductase (n-C14:1), EC 1.1.1.100
   NADPH + H+ + 3-oxo-cis-myristol-7-eoyl-[acyl-carrier protein] -> NADP + (R)-3-hydroxy-cis-myristol-7-eoyl-[acyl-carrier protein]  (cytosol)

205. 3-oxoacyl-[acyl-carrier-protein] reductase (n-C16:1), EC 1.1.1.100
   NADPH + H+ + 3-oxo-cis-palm-9-eoyl-[acyl-carrier protein] -> NADP + (R)-3-hydroxy-cis-palm-9-eoyl-[acyl-carrier protein]  (cytosol)

206. 3-oxoacyl-[acyl-carrier-protein] reductase (n-C18:0), EC 1.1.1.100
   NADPH + H+ + 3-Oxooctadecanoyl-[acyl-carrier protein] -> NADP + R-3-Hydroxyoctadecanoyl-acyl-carrierprotein-  (cytosol)

207. 3-oxoacyl-[acyl-carrier-protein] reductase (n-C18:1), EC 1.1.1.100
   NADPH + H+ + 3-oxo-cis-vacc-11-enoyl-[acyl-carrier protein] -> NADP + (R)-3-hydroxy-cis-vacc-11-enoyl-[acyl-carrier protein]  (cytosol)

208. 3-oxoacyl-[acyl-carrier-protein] reductase (n-C4:0), EC 1.1.1.100
   NADPH + H+ + Acetoacetyl-ACP -> NADP + (R)-3-Hydroxyacyl-[acyl-carrier protein]  (cytosol)

209. Arbutin 6-phosphate glucohydrolase, EC 3.2.1.86
   H2O + Arbutin-6P -> D-glucose-6-phosphate + Quinol  (cytosol)

210. allantoate amidohydrolase, EC 3.5.3.9
   2 H2O + 2 H+ + Allantoate -> CO2 + 2 NH3 + Ureidoglycolate  (cytosol)

211. 4-amino-2-methyl-5-phosphomethylpyrimidine synthetase
   H2O + NAD + AIR -> NADH + 2 Formate + 4 H+ + 4-Amino-5-phosphomethyl-2-methylpyrimidine  (cytosol)

212. enoyl-[acyl-carrier-protein] reductase (NADH) (n-C12:1), EC 1.3.1.9
   NADH + H+ + trans-3-cis-5-dodecenoyl-[acyl-carrier protein] -> NAD + cis-dodec-5-enoyl-[acyl-carrier protein]  (cytosol)

213. enoyl-[acyl-carrier-protein] reductase (NADH) (n-C14:1), EC 1.3.1.9
   NADH + H+ + trans-3-cis-7-myristoleoyl-[acyl-carrier protein] -> NAD + Tetradecenoyl-ACP  (cytosol)

214. enoyl-[acyl-carrier-protein] reductase (NADH) (n-C16:1), EC 1.3.1.9
   NADH + H+ + trans-3-cis-9-palmitoleoyl-[acyl-carrier protein] -> NAD + Hexadecenoyl-ACP  (cytosol)

215. enoyl-[acyl-carrier-protein] reductase (NADH) (n-C18:0), EC 1.3.1.9
   NADH + H+ + trans-octadec-2-enoyl-[acyl-carrier protein] -> NAD + Octadecanoyl-ACP  (cytosol)

216. enoyl-[acyl-carrier-protein] reductase (NADH) (n-C18:1), EC 1.3.1.9
   NADH + H+ + trans-3-cis-11-vacceoyl-[acyl-carrier protein] -> NAD + Octadecenoyl-ACP  (cytosol)

217. fatty-acid-CoA ligase (decanoate transport via vectoral Co-A coupling), EC 6.2.1.3
   ATP + CoA + H+ + Decanoate -> PPi + AMP + Decanoyl-CoA  (cytosol)

218. fatty-acid-CoA ligase (dodecanoate transport via vectoral Co-A coupling), EC 6.2.1.3
   ATP + CoA + H+ + ddca -> PPi + AMP + Lauroyl-CoA  (cytosol)

219. fatty-acid-CoA ligase (tetradecenoate transport via vectoral Co-A coupling), EC 6.2.1.3
   ATP + CoA + H+ + tetradecenoate -> PPi + AMP + Tetradecenoyl-CoA  (cytosol)

220. fatty-acid-CoA ligase (hexadecenoate transport via vectoral Co-A coupling), EC 6.2.1.3
   ATP + CoA + H+ + hexadecenoate -> PPi + AMP + Hexadecenoyl-CoA  (cytosol)

221. fatty-acid-CoA ligase (octadecanoate transport via vectoral Co-A coupling), EC 6.2.1.3
   ATP + CoA + H+ + ocdca -> PPi + AMP + strcoa  (cytosol)

222. fatty-acid-CoA ligase (octadecenoate transport via vectoral Co-A coupling), EC 6.2.1.3
   ATP + CoA + H+ + octadecenoate -> PPi + AMP + Octadecenoyl-CoA  (cytosol)

223. fatty-acid-CoA ligase (hexanoate transport via vectoral Co-A coupling), EC 6.2.1.3
   ATP + CoA + H+ + Hexanoate -> PPi + AMP + Hexanoyl-CoA  (cytosol)

224. fatty-acid-CoA ligase (octanoate transport via vectoral Co-A coupling), EC 6.2.1.3
   ATP + CoA + H+ + octanoate -> PPi + AMP + Octanoyl-CoA  (cytosol)

225. Glycerophosphodiester phosphodiesterase (Glycerophosphoserine), EC 3.1.4.46
   H2O + Glycerophosphoserine -> L-Serine + Glycerol-3-phosphate  (cytosol)

226. Phosphatidylserine syntase (Ecoli), EC 2.7.8.8
   L-Serine + CDP-diacylglycerol -> CMP + phosphatidylserine (Ecoli)  (cytosol)

227. Glycerophosphodiester phosphodiesterase (Glycerophosphoglycerol), EC 3.1.4.46
   H2O + Glycerophosphoglycerol -> Glycerol-3-phosphate + Glycerol  (cytosol)

228. Lysyl-tRNA synthetase, EC 6.1.1.6
   ATP + L-Lysine + H+ + tRNA(Lys) -> PPi + AMP + L-Lysine-tRNA (Lys)  (cytosol)

229. murein L,D-carboxypeptidase (murein5px4p) (periplasm), EC 3.4.17.13
   H2O + two disacharide linked murein units, pentapeptide crosslinked tetrapeptide (A2pm->D-ala) (middle of chain) <-> Ala-Ala + two disacharide linked murein units, tripeptide crosslinked tetrapeptide (A2pm->D-ala) (middle of chain)  (cytosol)

230. murein L,D-carboxypeptidase (murein5p5p) (periplasm), EC 3.4.17.13
   H2O + two linked disacharide pentapeptide murein units (uncrosslinked, middle of chain) <-> Ala-Ala + two linked disacharide pentapeptide and tripeptide murein units (uncrosslinked, middle of chain)  (cytosol)

231. murein L,D-carboxypeptidase (murein5px3p) (periplasm), EC 3.4.17.13
   H2O + two disacharide linked murein units, pentapeptide corsslinked tripeptide (A2pm->A2pm) (middle of chain) <-> Ala-Ala + two disacharide linked murein units, tripeptide crosslinked tripeptide (A2pm->A2pm) (middle of chain)  (cytosol)

232. 5'-nucleotidase (dIMP), EC 3.1.3.5
   H2O + dIMP -> Phosphate + H+ + Deoxyinosine  (cytosol)

233. 1,4-alpha-glucan branching enzyme, EC 2.4.1.18
   Amylose <-> Glycogen  (cytosol)

234. cpd00155 phosphorylase, EC 2.4.1.1
   Phosphate + H+ + Glycogen <-> Glucose-1-phosphate + glycogen(n-1)  (cytosol)

235. glycogen phosphorylase, EC 2.4.1.1
   Phosphate + H+ + branching glycogen <-> Glucose-1-phosphate + glycogen(n-1)branch  (cytosol)

236. glycogen synthase (ADPGlc), EC 2.4.1.21
   ADPglucose + glycogen(n-1) <-> ADP + Glycogen  (cytosol)

237. 1,4-alpha-glucan branching enzyme (glycogen -> bglycogen), EC 2.4.1.18
   Glycogen <-> branching glycogen  (cytosol)

238. glycogen synthase (UDPGlc), EC 2.4.1.11
   UDP-glucose + glycogen(n-1) <-> UDP + Glycogen  (cytosol)

239. glutamate-5-semialdehyde dehydrogenase, EC 1.2.1.41
   NADH + L-Glutamyl 5-phosphate <-> NAD + Phosphate + L-Glutamate5-semialdehyde  (cytosol)

240. fatty-acid--CoA ligase (n-C26:0), peroxisomal, EC 6.2.1.3
   ATP + CoA + H+ + hexacosanoate -> PPi + AMP + Hexacosanoyl-CoA  (cytosol)

241. fatty-acid--CoA ligase (n-C24:0), peroxisomal, EC 6.2.1.3
   ATP + CoA + H+ + tetracosanoate -> PPi + AMP + Lignoceroyl-CoA  (cytosol)

242. fatty-acid--CoA ligase (octadecynoate), EC 6.2.1.3
   ATP + CoA + H+ + octadecynoate -> PPi + AMP + Octadecynoyl-CoA  (cytosol)

243. dihydroxy-acid dehydratase (2,3-dihydroxy-3-methylpentanoate), EC 4.2.1.9
   2,3-Dihydroxy-3-methylvalerate -> H2O + (R)-2-Oxo-3-methylpentanoate  (cytosol)

244. alpha-amylase, EC 3.2.1.1
   Starch <-> Dextrin  (cytosol)

245. Salicin 6-phosphate glucohydrolase, EC 3.2.1.86
   H2O + Salicin-6P -> D-glucose-6-phosphate + Saligenin  (cytosol)

246. xylan 1,4-beta-xylosidase, EC 3.2.1.37
   H2O + 1,4-beta-D-Xylan <-> Xylose  (cytosol)

247. fatty-acid--CoA ligase (Iso-C16:1), EC 6.2.1.3
   ATP + CoA + Fatty acid (Iso-C16:1) -> PPi + AMP + Iso-C16:1 CoA  (cytosol)

248. fatty-acid--CoA ligase (anteiso-C17:1), EC 6.2.1.3
   ATP + CoA + Fatty acid (Anteiso-C17:1) -> PPi + AMP + Anteiso-C17:1 CoA  (cytosol)

249. fatty-acid--CoA ligase (Iso-C17:1), EC 6.2.1.3
   ATP + CoA + Fatty acid (Iso-C17:1) -> PPi + AMP + Iso-C17:1 CoA  (cytosol)

250. dCMP deaminase (CMP), EC 3.5.4.12
   H2O + CMP + H+ -> NH3 + UMP  (cytosol)

251. NAD kinase (GTP), EC 2.7.1.23
   NAD + GTP -> NADP + GDP  (cytosol)

252. NAD kinase (dGTP), EC 2.7.1.23
   NAD + dGTP -> NADP + dGDP  (cytosol)

253. NAD kinase (dTTP), EC 2.7.1.23
   NAD + TTP -> NADP + dTDP  (cytosol)

254. CDP-glycerol:poly(glycerophosphate) glycerophosphotransferase, EC 2.7.8.12
   45 CDPglycerol + N-Acetyl-beta-D-mannosaminyl-1,4-N-acetyl-D- glucosaminyldiphosphoundecaprenol -> 45 CMP + Prenol-45n teichoic acid  (cytosol)

255. palmitoyl-lipoteichoic acid synthesis (n=24), linked, unsubstituted, EC 2.7.8.12
   24 CDPglycerol + Diglucosyl-1,2 dipalmitoylglycerol -> 24 CMP + Palmitoyllipoteichoic acid (n=24), linked, unsubstituted  (cytosol)

256. myristoyl-lipoteichoic acid synthesis (n=24), linked, unsubstituted, EC 2.7.8.12
   24 CDPglycerol + Diglucosyl-1,2 dimyristoylglycerol -> 24 CMP + Myristoyllipoteichoic acid (n=24), linked, unsubstituted  (cytosol)

257. stearoyl-lipoteichoic acid synthesis (n=24), linked, unsubstituted, EC 2.7.8.12
   24 CDPglycerol + Diglucosyl-1,2 distearoylglycerol -> 24 CMP + Stearoyllipoteichoic acid (n=24), linked, unsubstituted  (cytosol)

258. isoheptadecanoyl-lipoteichoic acid synthesis (n=24), linked, unsubstituted, EC 2.7.8.12
   24 CDPglycerol + Diglucosyl-1,2 diisoheptadecanoylglycerol -> 24 CMP + Isoheptadecanoyllipoteichoic acid (n=24), linked, unsubstituted  (cytosol)

259. anteisoheptadecanoyl-lipoteichoic acid synthesis (n=24), linked, unsubstituted, EC 2.7.8.12
   24 CDPglycerol + Diglucosyl-1,2 dianteisoheptadecanoylglycerol -> 24 CMP + Anteisoheptadecanoyllipoteichoic acid (n=24), linked, unsubstituted  (cytosol)

260. isotetradecanoyl-lipoteichoic acid synthesis (n=24), linked, unsubstituted, EC 2.7.8.12
   24 CDPglycerol + Diglucosyl-1,2 diisotetradecanoylglycerol -> 24 CMP + Isotetradecanoyllipoteichoic acid (n=24), linked, unsubstituted  (cytosol)

261. isopentadecanoyl-lipoteichoic acid synthesis (n=24), linked, unsubstituted, EC 2.7.8.12
   24 CDPglycerol + Diglucosyl-1,2 diisopentadecanoylglycerol -> 24 CMP + Isopentadecanoyllipoteichoic acid (n=24), linked, unsubstituted  (cytosol)

262. anteisopentadecanoyl-lipoteichoic acid synthesis (n=24), linked, unsubstituted, EC 2.7.8.12
   24 CDPglycerol + Diglucosyl-1,2 dianteisopentadecanoylglycerol -> 24 CMP + Anteisopentadecanoyllipoteichoic acid (n=24), linked, unsubstituted  (cytosol)

263. isohexadecanoyl-lipoteichoic acid synthesis (n=24), linked, unsubstituted, EC 2.7.8.12
   24 CDPglycerol + Diglucosyl-1,2 diisohexadecanoylglycerol -> 24 CMP + Isohexadecanoyllipoteichoic acid (n=24), linked, unsubstituted  (cytosol)

264. fatty-acid--CoA ligase (Iso-C14:0), EC 6.2.1.3
   ATP + CoA + H+ + fa1 -> PPi + AMP + Iso-C14:0 CoA  (cytosol)

265. fatty-acid--CoA ligase (anteiso-C15:0), EC 6.2.1.3
   ATP + CoA + H+ + fa4 -> PPi + AMP + Anteiso-C15:0 CoA  (cytosol)

266. fatty-acid--CoA ligase (Iso-C15:0), EC 6.2.1.3
   ATP + CoA + H+ + fa3 -> PPi + AMP + Iso-C15:0 CoA  (cytosol)

267. fatty-acid--CoA ligase (Iso-C16:0), EC 6.2.1.3
   ATP + CoA + H+ + fa6 -> PPi + AMP + Iso-C16:0 CoA  (cytosol)

268. fatty-acid--CoA ligase (anteiso-C17:0), EC 6.2.1.3
   ATP + CoA + H+ + fa12 -> PPi + AMP + Anteiso-C17:0 CoA  (cytosol)

269. fatty-acid--CoA ligase (Iso-C17:0), EC 6.2.1.3
   ATP + CoA + H+ + fa11 -> PPi + AMP + Iso-C17:0 CoA  (cytosol)

270. Ferrochelatase
   Protoporphyrin + Iron(II) mycobactin T <-> Heme + 2 H+ + mycobactin T  (cytosol)

271. ferrochelatase
   Fe2+ + Protoporphyrin <-> Heme + 2 H+  (cytosol)

272. Mycobactin Fe transfer
   Iron(II) mycobactin T <-> Fe2+ + mycobactin T  (cytosol)

273. 3-dehydroquinate dehydratase
   5-Dehydroquinate -> H2O + 5-Dehydroshikimate  (cytosol)

274. Shikimate:NADP+ 5-oxidoreductase, EC 1.1.1.25
   NADPH + H+ + 5-Dehydroshikimate -> NADP + Shikimate  (cytosol)

275. S-Adenosyl-L-methionine:tRNA (guanine-N1-)-methyltransferase, EC 2.1.1.31
   S-Adenosyl-L-methionine + tRNA guanine -> S-Adenosyl-homocysteine + H+ + tRNA containing N1-methylguanine  (cytosol)

276. S-Adenosyl-L-methionine:tRNA (guanosine-2'-O-)-methyltransferase, EC 2.1.1.34
   S-Adenosyl-L-methionine + tRNA guanine -> S-Adenosyl-homocysteine + H+ + tRNA containing 2'-O-methylguanosine  (cytosol)

277. rxn11599, EC 3.5.2.6
   H2O + Penicillin G -> H+ + Benzylpenicilloic acid  (cytosol)

278. 3-Hydroxybutyryl-CoA-hydratase
   H2O + Crotonyl-CoA <-> 3-Hydroxybutyryl-CoA  (cytosol)

279. 3-Hydroxybutyryl-CoA-reductase
   NAD + 3-Hydroxybutyryl-CoA <-> NADH + H+ + Acetoacetyl-CoA  (cytosol)

280. proline oxidase, EC 1.5.1.2
   L-Proline + Ubiquinone-8 -> H+ + 1-Pyrroline-5-carboxylate + Ubiquinol-8  (cytosol)

281. Spermidine dehydrogenase
   4-Aminobutanal + 1,3-Propanediamine + FADH2 -> H2O + FAD + Spermidine  (cytosol)

282. Peptidoglycan subunit synthesis
   2 Undecaprenyl-diphospho-N-acetylmuramoyl--N-acetylglucosamine-L-ala-D-glu-meso-2-6-diaminopimeloyl-D-ala-D-ala -> 2 H+ + 2 Bactoprenyl diphosphate + two linked disacharide pentapeptide murein units (uncrosslinked, middle of chain)  (cytosol)

283. 3-sulfolactate:NAD+ oxidoreductase, EC 1.1.1.272
   NADH + H+ + 3-Sulfopyruvate <-> NAD + 3-Sulfolactate  (cytosol)

284. N-acyl-L-homoserine-lactone lactonohydrolase, EC 3.1.1.81
   H2O + N-Acyl-L-homoserine lactone <-> N-Acyl-L-homoserine  (cytosol)

285. indolepyruvate ferredoxin oxidoreductase (hydroxyphenylpyvurate)
   CoA + p-hydroxyphenylpyruvate + 2 ferredoxin (oxidized) 2[4Fe-4S] <-> CO2 + H+ + 4-Hydroxyphenylacetyl-CoA + 2 ferredoxin (reduced) 2[4Fe-4S]  (cytosol)

286. Ech Hydrogenase
   ferredoxin (reduced) 2[4Fe-4S] <-> ferredoxin (oxidized) 2[4Fe-4S]  (cytosol)